Glycerol degradation via glycerol kinase pathway in Theileria equi strain WA

Class: Polyol metabolism. Proteins placed by automatic annotation (unreviewed entries).

Other members. Genes: BEWA_025560 (L0AVS5)
